Phosphatidylglycerol biosynthesis in Streptococcus urinalis 2285-97

Class: Phospholipid metabolism. Proteins placed by automatic annotation (unreviewed entries).

Sub-pathway: phosphatidylglycerol from CDP-diacylglycerol
Step 1 of 2: CDP-diacylglycerol--glycerol-3-phosphate 1-phosphatidyltransferase (EC 2.7.8.5). Genes: pgsA (STRUR_0045, G5KGE7)
  a CDP-1,2-diacyl-sn-glycerol + sn-glycerol 3-phosphate = a 1,2-diacyl-sn-glycero-3-phospho-(1'-sn-glycero-3'-phosphate) + CMP + H(+) [RHEA:12593]
